L-threonine degradation via oxydo-reductase pathway in Anseongella ginsenosidimutans

Class: Amino-acid degradation. Proteins placed by automatic annotation (unreviewed entries).

Sub-pathway: glycine from L-threonine
Step 2 of 2: glycine C-acetyltransferase (EC 2.3.1.29). Genes: kbl (EDD80_11439, A0A4R3KMT1)
  glycine + acetyl-CoA = (2S)-2-amino-3-oxobutanoate + CoA [RHEA:20736]
